Trehalose biosynthesis in Dyadobacter flavalbus

Class: Glycan biosynthesis. Proteins placed by automatic annotation (unreviewed entries).

Other members. Genes: treZ (FEM33_19470, A0A5M8QQJ3)
